Organism: Malus domestica
Source: MapMan bin assignment (PLAZA 5.0)

Genes assigned to this bin (5):
MD02G1047000, MD09G1211100, MD13G1167700, MD16G1167300, MD17G1193800

MapMan bin: Cytoskeleton organisation > microtubular network > Kinesin microtubule-based motor protein activities > motor protein (Kinesin-13)
Identifier: 20.1.3.11
Parent bin: Cytoskeleton organisation > microtubular network > Kinesin microtubule-based motor protein activities
